IMP biosynthesis via salvage pathway in Sphenodon punctatus

Class: Purine metabolism. Proteins placed by automatic annotation (unreviewed entries).

Sub-pathway: IMP from AMP
Step 1 of 1: AMP deaminase (EC 3.5.4.6). Genes: ENSSPUG00000001435.1 (A0A8D0G8Q7), ENSSPUG00000014059.1 (A0A8D0HAZ2), ENSSPUG00000005825.1 (A0A8D0L4U3)
  AMP + H2O + H(+) = IMP + NH4(+) [RHEA:14777]

Sub-pathway: IMP from hypoxanthine
Step 1 of 1: hypoxanthine phosphoribosyltransferase (EC 2.4.2.8). Genes: ENSSPUG00000016536.1 (A0A8D0HN20)
  IMP + diphosphate = hypoxanthine + 5-phospho-alpha-D-ribose 1-diphosphate [RHEA:17973]
Step 1 of 1: hypoxanthine phosphoribosyltransferase (EC 2.4.2.8). Genes: ENSSPUG00000000093.1 (A0A8D0L0P8)
  IMP + diphosphate = hypoxanthine + 5-phospho-alpha-D-ribose 1-diphosphate [RHEA:17973]
  GMP + diphosphate = guanine + 5-phospho-alpha-D-ribose 1-diphosphate [RHEA:25424]
